AGORA2 Vibrio furnissii CIP 102972: Cholesterol metabolism
Organism: Vibrio furnissii CIP 102972
5 reactions and 5 genes.

reaction | equation | compartment | EC | gene rule | PMID
Dimethylallyltranstransferase | Dimethylallyl diphosphate + Isopentenyl diphosphate -> Geranyl diphosphate + Diphosphate | cytosol | 2.5.1.1 | unknown genes and VFA_RS00820 | -
Geranyltranstransferase | Geranyl diphosphate + Isopentenyl diphosphate -> Farnesyl diphosphate + Diphosphate | cytosol | 2.5.1.10 | unknown genes and VFA_RS00820) or VFA_RS00820 | -
Farnesyltranstransferase (Trans, Trans, Cis-Geranylgeranyl Diphosphate-Generating) | Farnesyl diphosphate + Isopentenyl diphosphate -> Diphosphate + trans,trans,cis-Geranylgeranyl diphosphate | cytosol | 2.5.1.- | VFA_RS03780 | -
Squalene epoxidase (nad[c]) | H+ + NADH + O2 + squalene -> (S)-2,3-epoxysqualene + H2O + NAD+ | cytosol | - | FIU11_RS01565 or WP_038150772.1 | -
(S)-2,3-epoxysqualene synthase | lanosterol -> (S)-2,3-epoxysqualene | cytosol | 5.4.99.7 | VFA_RS12220 | -